Coenzyme F0 biosynthesis in Streptomyces cinnamoneus

Class: Cofactor biosynthesis. Proteins placed by automatic annotation (unreviewed entries).

Member: 5-amino-6-(D-ribitylamino)uracil--L-tyrosine 4-hydroxyphenyl transferase (EC 2.5.1.147); 7,8-didemethyl-8-hydroxy-5-deazariboflavin synthase (EC 4.3.1.32). Genes: fbiC (BLA24_15315, A0A2G1XJ27)
  5-amino-6-(D-ribitylamino)uracil + L-tyrosine + S-adenosyl-L-methionine = 5-amino-5-(4-hydroxybenzyl)-6-(D-ribitylimino)-5,6-dihydrouracil + 2-iminoacetate + 5'-deoxyadenosine + L-methionine + H(+) [RHEA:55200]
  5-amino-5-(4-hydroxybenzyl)-6-(D-ribitylimino)-5,6-dihydrouracil + S-adenosyl-L-methionine = 7,8-didemethyl-8-hydroxy-5-deazariboflavin + 5'-deoxyadenosine + L-methionine + NH4(+) + H(+) [RHEA:55204]
